# Carbapenem biosynthesis - Thermoanaerobacter sp. X514
KEGG pathway tex00332
Organism: Thermoanaerobacter sp. X514 (Prokaryotes > Bacteria > Clostridia > Thermoanaerobacter)
Projected from a reference pathway through KEGG orthologs, so not all of it need apply to this organism.
Class: Metabolism > Biosynthesis of other secondary metabolites

Carbapenems are broad-spectrum beta-lactam antibiotics, which are often considered as the antibiotics of last resort. A naturally occurring carbapenem, thienamycin, was first discovered in Streptomyces cattleya. This diagram shows how a simple carbapenem, carbapenem-3-carboxylate, is synthesized from malonyl-CoA and pyrroline-5-carboxylate. For structurally complex carbapenems, such as thienamycin, olivanic acid, epi-thienamycin and carbapenems of the OA-6129 group, uncertainty remains about the mechanism and timing for the inversion of the C-5 carbapenam bridgehead, the desaturation of the C-2/C-3 bond and the attachment of the C-2 and C-6 side chains.

Reactions
- L-Glutamate => L-Glutamyl 5-phosphate. ATP + L-Glutamate <=> ADP + L-Glutamyl 5-phosphate (R00239, EC 2.7.2.11). Catalysed by glutamate 5-kinase: Teth514_1519.
- L-Glutamyl 5-phosphate => L-Glutamate 5-semialdehyde. L-Glutamate 5-semialdehyde + Orthophosphate + NADP+ <=> L-Glutamyl 5-phosphate + NADPH + H+ (R03313, EC 1.2.1.41). Catalysed by glutamate-5-semialdehyde dehydrogenase: Teth514_1520.
